A KEGG organism pathway
Organism: Pantoea piersonii (Prokaryotes > Bacteria > Enterobacteria > Pantoea)
Projected from a reference pathway through KEGG orthologs, so not all of it need apply to this organism.

Reaction sequence 1 (genes listed for only part of it):
1) GTP => Formamidopyrimidine nucleoside triphosphate. GTP + H2O <=> Formamidopyrimidine nucleoside triphosphate (R00428, EC 3.5.4.16). Catalysed by GTP cyclohydrolase IA: folE (N5580_05810).
2) Formamidopyrimidine nucleoside triphosphate => 2,5-Diaminopyrimidine nucleoside triphosphate. Formamidopyrimidine nucleoside triphosphate + H2O <=> 2,5-Diaminopyrimidine nucleoside triphosphate + Formate (R05046, EC 3.5.4.16). Catalysed by GTP cyclohydrolase IA: folE.
3) 2,5-Diaminopyrimidine nucleoside triphosphate <=> 2,5-Diamino-6-(5'-triphosphoryl-3',4'-trihydroxy-2'-oxopentyl)-amino-4-oxopyrimidine (R05048, EC 3.5.4.16). Catalysed by GTP cyclohydrolase IA: folE.
4) 2,5-Diamino-6-(5'-triphosphoryl-3',4'-trihydroxy-2'-oxopentyl)-amino-4-oxopyrimidine => 7,8-Dihydroneopterin 3'-triphosphate. 7,8-Dihydroneopterin 3'-triphosphate + H2O <=> 2,5-Diamino-6-(5'-triphosphoryl-3',4'-trihydroxy-2'-oxopentyl)-amino-4-oxopyrimidine (R04639, EC 3.5.4.16). Catalysed by GTP cyclohydrolase IA: folE.
5) 7,8-Dihydroneopterin 3'-triphosphate => Dihydroneopterin phosphate. 7,8-Dihydroneopterin 3'-triphosphate + H2O <=> Dihydroneopterin phosphate + Diphosphate (R04638, EC 3.6.1.67). Catalysed by dihydroneopterin triphosphate diphosphatase: nudB (N5580_07340).
6) Dihydroneopterin phosphate => 7,8-Dihydroneopterin. Reaction R04621. No gene is listed for this step.
* Alternative to steps 5-6: 7,8-Dihydroneopterin 3'-triphosphate => 7,8-Dihydroneopterin. 7,8-Dihydroneopterin 3'-triphosphate + 3 H2O <=> 7,8-Dihydroneopterin + 3 Orthophosphate (R04620, EC 3.1.3.1). Catalysed by alkaline phosphatase: phoA (N5580_10710).
7) 7,8-Dihydroneopterin => 6-(Hydroxymethyl)-7,8-dihydropterin. 7,8-Dihydroneopterin <=> Glycolaldehyde + 6-(Hydroxymethyl)-7,8-dihydropterin (R03504, EC 4.1.2.25). Catalysed by 7,8-dihydroneopterin aldolase/epimerase/oxygenase: folB (N5580_02565).
8) 6-(Hydroxymethyl)-7,8-dihydropterin => 6-Hydroxymethyl-7,8-dihydropterin diphosphate. ATP + 6-(Hydroxymethyl)-7,8-dihydropterin <=> AMP + 6-Hydroxymethyl-7,8-dihydropterin diphosphate (R03503, EC 2.7.6.3). Catalysed by 2-amino-4-hydroxy-6-hydroxymethyldihydropteridine diphosphokinase: folK (N5580_14950).
9) From the product of step 7: 6-(Hydroxymethyl)-7,8-dihydropterin => Dihydropteroate. 6-(Hydroxymethyl)-7,8-dihydropterin + 4-Aminobenzoate <=> Dihydropteroate + H2O (R03066, EC 2.5.1.15). Catalysed by dihydropteroate synthase: folP (N5580_16110).
10) From the product of step 8: 6-Hydroxymethyl-7,8-dihydropterin diphosphate => Dihydropteroate. 6-Hydroxymethyl-7,8-dihydropterin diphosphate + 4-Aminobenzoate <=> Diphosphate + Dihydropteroate (R03067, EC 2.5.1.15). Catalysed by dihydropteroate synthase: folP.
11) Dihydropteroate => Dihydrofolate. ATP + Dihydropteroate + L-Glutamate <=> ADP + Orthophosphate + Dihydrofolate (R02237, EC 6.3.2.12, 6.3.2.17). Catalysed by dihydrofolate synthase / folylpolyglutamate synthase: folC (N5580_05350).
12) Dihydrofolate <=> Tetrahydrofolate. Tetrahydrofolate + NAD+ <=> Dihydrofolate + NADH + H+ (R00936, EC 1.5.1.3). Catalysed by dihydrofolate reductase: folA (N5580_15390). Alternatively: Tetrahydrofolate + NADP+ <=> Dihydrofolate + NADPH + H+ (R00939, EC 1.5.1.3). Catalysed by dihydrofolate reductase: folA.

Reaction sequence 2:
1) GTP => Formamidopyrimidine nucleoside triphosphate. Reaction R00428 (folE), as in step 1 of reaction sequence 1.
2) Formamidopyrimidine nucleoside triphosphate => 2,5-Diaminopyrimidine nucleoside triphosphate. Reaction R05046 (folE), as in step 2 of reaction sequence 1.
3) 2,5-Diaminopyrimidine nucleoside triphosphate => 2,5-Diamino-6-(5'-triphosphoryl-3',4'-trihydroxy-2'-oxopentyl)-amino-4-oxopyrimidine. Reaction R05048 (folE), as in step 3 of reaction sequence 1.
4) 2,5-Diamino-6-(5'-triphosphoryl-3',4'-trihydroxy-2'-oxopentyl)-amino-4-oxopyrimidine => 7,8-Dihydroneopterin 3'-triphosphate. Reaction R04639 (folE), as in step 4 of reaction sequence 1.
5) 7,8-Dihydroneopterin 3'-triphosphate => 6-Carboxy-5,6,7,8-tetrahydropterin. 7,8-Dihydroneopterin 3'-triphosphate + H2O <=> 6-Carboxy-5,6,7,8-tetrahydropterin + Acetaldehyde + Triphosphate (R09959, EC 4.1.2.50). Catalysed by 6-pyruvoyltetrahydropterin/6-carboxytetrahydropterin synthase: queD (N5580_03595).
6) 6-Carboxy-5,6,7,8-tetrahydropterin => 7-Carboxy-7-carbaguanine. 6-Carboxy-5,6,7,8-tetrahydropterin <=> 7-Carboxy-7-carbaguanine + Ammonia (R10002, EC 4.3.99.3). Catalysed by 7-carboxy-7-deazaguanine synthase: queE (N5580_03585).
7) 7-Carboxy-7-carbaguanine => 7-Cyano-7-carbaguanine. 2 ATP + Ammonia + 7-Carboxy-7-carbaguanine <=> 2 AMP + 2 Diphosphate + 7-Cyano-7-carbaguanine (R09978, EC 6.3.4.20). Catalysed by 7-cyano-7-deazaguanine synthase: queC (N5580_13655).
8) 7-Cyano-7-carbaguanine => 7-Aminomethyl-7-carbaguanine. 7-Aminomethyl-7-carbaguanine + 2 NADP+ <=> 7-Cyano-7-carbaguanine + 2 NADPH + 2 H+ (R07605, EC 1.7.1.13). Catalysed by 7-cyano-7-deazaguanine reductase: queF (N5580_14280).

Reaction sequence 3:
1) GTP => (8S)-3',8-Cyclo-7,8-dihydroguanosine 5'-triphosphate. GTP + S-Adenosyl-L-methionine + Reduced acceptor <=> (8S)-3',8-Cyclo-7,8-dihydroguanosine 5'-triphosphate + 5'-Deoxyadenosine + L-Methionine + Acceptor (R09394, EC 4.1.99.22). Catalysed by GTP 3',8-cyclase: moaA (N5580_12210).
2) (8S)-3',8-Cyclo-7,8-dihydroguanosine 5'-triphosphate => Precursor Z. (8S)-3',8-Cyclo-7,8-dihydroguanosine 5'-triphosphate + H2O <=> Precursor Z + Diphosphate (R11372, EC 4.6.1.17). Catalysed by cyclic pyranopterin monophosphate synthase: moaC (N5580_12200).
3) Precursor Z => Molybdopterin. Precursor Z + 2 Thiocarboxy-[sulfur-carrier protein] <=> Molybdopterin + 2 Sulfur-carrier protein (R09395, EC 2.8.1.12). Catalysed by molybdopterin synthase catalytic subunit: moaE (N5580_12190).
4) Molybdopterin => Adenylated molybdopterin. ATP + Molybdopterin <=> Diphosphate + Adenylated molybdopterin (R09726, EC 2.7.7.75). Catalysed by molybdopterin adenylyltransferase: moaB (N5580_12205); molybdopterin adenylyltransferase: mog (N5580_15485).
5) Adenylated molybdopterin => Molybdoenzyme molybdenum cofactor. Adenylated molybdopterin + Molybdate <=> Molybdoenzyme molybdenum cofactor + AMP + H2O (R09735, EC 2.10.1.1). Catalysed by molybdopterin molybdotransferase: moeA (N5580_11845).

Further reactions:
* GTP => 2,5-Diamino-6-(5-phospho-D-ribosylamino)pyrimidin-4(3H)-one. GTP + 4 H2O <=> Formate + 2,5-Diamino-6-(5-phospho-D-ribosylamino)pyrimidin-4(3H)-one + 2 Orthophosphate (R00425, EC 3.5.4.25). Catalysed by GTP cyclohydrolase II: ribA (N5580_08045).
* 7,8-Dihydroneopterin 3'-triphosphate => 6-Pyruvoyltetrahydropterin. 7,8-Dihydroneopterin 3'-triphosphate <=> 6-Pyruvoyltetrahydropterin + Triphosphate (R04286, EC 4.2.3.12). Catalysed by 6-pyruvoyltetrahydropterin/6-carboxytetrahydropterin synthase: queD.
* 7,8-Dihydroneopterin => 7,8-Dihydroxanthopterin. 7,8-Dihydroneopterin + Oxygen <=> 7,8-Dihydroxanthopterin + Formate + Glycolaldehyde (R11037, EC 1.13.11.81). Catalysed by 7,8-dihydroneopterin aldolase/epimerase/oxygenase: folB.
* 7,8-Dihydroneopterin <=> 7,8-Dihydromonapterin (R11073, EC 5.1.99.8). Catalysed by 7,8-dihydroneopterin aldolase/epimerase/oxygenase: folB.
* Dihydrofolate <=> Folate. Dihydrofolate + NAD+ <=> Folate + NADH + H+ (R02235, EC 1.5.1.3). Catalysed by dihydrofolate reductase: folA.
* Folate => Tetrahydrofolate. Tetrahydrofolate + 2 NAD+ <=> Folate + 2 NADH + 2 H+ (R00937, EC 1.5.1.3). Catalysed by dihydrofolate reductase: folA.
* Tetrahydrofolate <=> THF-L-glutamate. ATP + Tetrahydrofolate + L-Glutamate <=> ADP + Orthophosphate + THF-L-glutamate (R00942, EC 6.3.2.17). Catalysed by dihydrofolate synthase / folylpolyglutamate synthase: folC.
* Folate => Tetrahydrofolate. Tetrahydrofolate + 2 NADP+ <=> Folate + 2 NADPH + 2 H+ (R00940, EC 1.5.1.3). Catalysed by dihydrofolate reductase: folA.
* Dihydrofolate <=> Folate. Dihydrofolate + NADP+ <=> Folate + NADPH + H+ (R02236, EC 1.5.1.3). Catalysed by dihydrofolate reductase: folA.
* 7,8-Dihydrobiopterin => Tetrahydrobiopterin. Tetrahydrobiopterin + NADP+ <=> 7,8-Dihydrobiopterin + NADPH + H+ (R11765, EC 1.5.1.3). Catalysed by dihydrofolate reductase: folA.
* Molybdoenzyme molybdenum cofactor => Guanylyl molybdenum cofactor. Molybdoenzyme molybdenum cofactor + GTP <=> Guanylyl molybdenum cofactor + Diphosphate (R11581, EC 2.7.7.77). Catalysed by molybdenum cofactor guanylyltransferase: mobA (N5580_18140).
* Molybdoenzyme molybdenum cofactor => Cytidylyl molybdenum cofactor. Molybdoenzyme molybdenum cofactor + CTP <=> Cytidylyl molybdenum cofactor + Diphosphate (R11582, EC 2.7.7.76). Catalysed by molybdenum cofactor cytidylyltransferase: N5580_09170.
* Chorismate => 4-Amino-4-deoxychorismate. Chorismate + L-Glutamine <=> 4-Amino-4-deoxychorismate + L-Glutamate (R01716, EC 2.6.1.85). Catalysed by para-aminobenzoate synthetase component II: N5580_01305; para-aminobenzoate synthetase component I: pabB (N5580_07600).
* 4-Amino-4-deoxychorismate => 4-Aminobenzoate. 4-Amino-4-deoxychorismate <=> 4-Aminobenzoate + Pyruvate (R05553, EC 4.1.3.38). Catalysed by 4-amino-4-deoxychorismate lyase: pabC (N5580_10840).
* THF-polyglutamate <=> THF-polyglutamate. ATP + THF-polyglutamate(n) + L-Glutamate <=> ADP + Orthophosphate + THF-polyglutamate(n+1) (R04241, EC 6.3.2.17). Catalysed by dihydrofolate synthase / folylpolyglutamate synthase: folC.

Name of this pathway: Folate biosynthesis - Pantoea piersonii
KEGG pathway kpie00790
Class: Metabolism > Metabolism of cofactors and vitamins

Modules complete in this genome:
* Tetrahydrofolate biosynthesis, GTP => THF (M00126)
* Molybdenum cofactor biosynthesis, GTP => molybdenum cofactor (M00880)
* PreQ1 biosynthesis, GTP => 7-Aminomethyl-7-deazaguanine (M00988)
